Organism: Ceratophyllum demersum
Source: MapMan bin assignment (PLAZA 5.0)

Genes assigned to this bin (1):
- CDE05G0535

MapMan bin: Vesicle trafficking > post-Golgi trafficking > clathrin coated vesicle (CCV) machinery > AP-5 cargo adaptor complex > large subunit beta (AP5B)
Identifier: 22.3.1.6.2
Parent bin: Vesicle trafficking > post-Golgi trafficking > clathrin coated vesicle (CCV) machinery > AP-5 cargo adaptor complex
